LPS lipid A biosynthesis in Granulicella mallensis MP5ACTX8

Class: Bacterial outer membrane biogenesis. Proteins placed by automatic annotation (unreviewed entries).

Member: glucosamine-1-phosphate N-acetyltransferase (EC 2.3.1.157); UDP-N-acetylglucosamine diphosphorylase (EC 2.7.7.23). Genes: glmU (AciX8_2372, G8NX75)
  alpha-D-glucosamine 1-phosphate + acetyl-CoA = N-acetyl-alpha-D-glucosamine 1-phosphate + CoA + H(+) [RHEA:13725]
  N-acetyl-alpha-D-glucosamine 1-phosphate + UTP + H(+) = UDP-N-acetyl-alpha-D-glucosamine + diphosphate [RHEA:13509]
Member: UDP-3-O-(3-hydroxymyristoyl)glucosamine N-acyltransferase (EC 2.3.1.191). Genes: lpxD (AciX8_2419, G8NY62)
  a UDP-3-O-[(3R)-3-hydroxyacyl]-alpha-D-glucosamine + a (3R)-hydroxyacyl-[ACP] = a UDP-2-N,3-O-bis[(3R)-3-hydroxyacyl]-alpha-D-glucosamine + holo-[ACP] + H(+) [RHEA:53836]
